# H2-Aa
Organism: Mus musculus (translated from human by orthology)
Evidence: text mining, prediction, high-throughput screens or automatic expansion of pathway diagrams; not curated as such by hand
Identifier: P14435
Protein name: H-2 class II histocompatibility antigen, A-F alpha chain

Text-mined or predicted regulation:
1. Ctcf (Transcriptional repressor CTCF) induces transcription of H2-Aa [ENCODE-distal, ExTRI, PAZAR, DoRothEA confidence D; PMID 18347100]
2. Nfat5 (Nuclear factor of activated T-cells 5) induces transcription of H2-Aa [ExTRI; PMID 19138132]
3. Sp1 induces transcription of H2-Aa [ENCODE-distal, ExTRI; PMID 19750005]
4. Transcription factors without a cited paper, each regulates transcription of H2-Aa: Batf, Bcl11a, Chd2, Ebf1, Ep300, Mef2a, Nfkb1, Pax5, Rad21, Smc3, Srf, Usf2, Yy1, Zeb1 [ENCODE-distal]; Foxa1 [PAZAR, DoRothEA confidence D]; Spi1 [ARACNe-GTEx, ENCODE-distal, PAZAR, DoRothEA confidence D]; Tbp [ENCODE-distal, ENCODE-proximal]